L-phenylalanine biosynthesis in Gelatoporia subvermispora B

Class: Amino-acid biosynthesis. Proteins placed by automatic annotation (unreviewed entries).

Other members. Genes: CERSUDRAFT_147913 (M2RUU0)
